Receptor: tgfbr1b+tgfbr2b
Organism: Danio rerio

Ligands in cell-cell communication lists:
tgfb1a: listed by CellChatDB; TGFb signalling; secreted signaling; KEGG: mmu04350
tgfb1b: listed by CellChatDB; TGFb signalling; secreted signaling; KEGG: mmu04350
tgfb2: listed by CellChatDB; TGFb signalling; secreted signaling; KEGG: mmu04350
tgfb3: listed by CellChatDB; TGFb signalling; secreted signaling; KEGG: mmu04350